Protein degradation > peptide tagging > Ubiquitin (UBQ)-anchor addition (ubiquitylation) > UBQ-ligase E3 activities > Cullin-based ubiquitylation complexes > CUL3-BTB E3 ligase complexes
Galdieria sulphuraria, MapMan bin assignment (Mercator4 X4, Ensembl Plants 39)

Identifier: 19.4.1.5.4.2
Parent bin: Protein degradation > peptide tagging > Ubiquitin (UBQ)-anchor addition (ubiquitylation) > UBQ-ligase E3 activities > Cullin-based ubiquitylation complexes
Child terms with annotated genes: Protein degradation > peptide tagging > Ubiquitin (UBQ)-anchor addition (ubiquitylation) > UBQ-ligase E3 activities > Cullin-based ubiquitylation complexes > CUL3-BTB E3 ligase complexes > CUL3 scaffold component (1)

Protein degradation > peptide tagging > Ubiquitin (UBQ)-anchor addition (ubiquitylation) > UBQ-ligase E3 activities > Cullin-based ubiquitylation complexes > CUL3-BTB E3 ligase complexes > CUL3 scaffold component (1):
- Gasu_50180 (ubiquitin-protein ligase (Cullin))
